Organism: Chromohalobacter israelensis DSM 3043. Proteins placed by automatic annotation (unreviewed entries).

Member: glutathione gamma-glutamate hydrolase (EC 3.4.19.13); gamma-glutamyltransferase (EC 2.3.2.2). Genes: Csal_2329 (Q1QV29)
  an S-substituted glutathione + H2O = an S-substituted L-cysteinylglycine + L-glutamate [RHEA:59468]
  glutathione + H2O = L-cysteinylglycine + L-glutamate [RHEA:28807]
  an N-terminal (5-L-glutamyl)-[peptide] + an alpha-amino acid = 5-L-glutamyl amino acid + an N-terminal L-alpha-aminoacyl-[peptide] [RHEA:23904]

Pathway: glutathione metabolism (sulfur metabolism) in Chromohalobacter israelensis DSM 3043.
